Molybdopterin biosynthesis in Exilibacterium tricleocarpae

Class: Cofactor biosynthesis. Proteins placed by automatic annotation (unreviewed entries).

Member: molybdopterin synthase (EC 2.8.1.12). Genes: moaE (FKG94_01970, A0A545U846)
  2 [molybdopterin-synthase sulfur-carrier protein]-C-terminal-Gly-aminoethanethioate + cyclic pyranopterin phosphate + H2O = molybdopterin + 2 [molybdopterin-synthase sulfur-carrier protein]-C-terminal Gly-Gly + 2 H(+) [RHEA:26333]
Member: molybdopterin molybdotransferase (EC 2.10.1.1). Genes: FKG94_04050 (A0A545U5G4)
  adenylyl-molybdopterin + molybdate = Mo-molybdopterin + AMP + H(+) [RHEA:35047]
Member: GTP 3',8-cyclase (EC 4.1.99.22). Genes: moaA (FKG94_04035, A0A545U5F0)
  GTP + AH2 + S-adenosyl-L-methionine = (8S)-3',8-cyclo-7,8-dihydroguanosine 5'-triphosphate + 5'-deoxyadenosine + L-methionine + A + H(+) [RHEA:49576]
Member: cyclic pyranopterin monophosphate synthase (EC 4.6.1.17). Genes: moaC (FKG94_01980, A0A545U853)
  (8S)-3',8-cyclo-7,8-dihydroguanosine 5'-triphosphate = cyclic pyranopterin phosphate + diphosphate [RHEA:49580]
Other members. Genes: moaB (FKG94_04045, A0A545U5F7), moaD (FKG94_01975, A0A545U838)
